Cell wall organisation > cell wall proteins > hydroxyproline-rich glycoprotein activities > proline-rich protein activities > glycoprotein
Cucumis sativus, MapMan bin assignment (MapMan store resource 536)

Identifier: 21.4.1.2.1
Parent bin: Cell wall organisation > cell wall proteins > hydroxyproline-rich glycoprotein activities > proline-rich protein activities

Genes assigned to this bin (2):
- csav3_7g029410
- csav3_7g029420
